Glyoxylate cycle in Galactobacter valiniphilus

Class: Carbohydrate metabolism. Proteins placed by automatic annotation (unreviewed entries).

Sub-pathway: (S)-malate from isocitrate
Step 2 of 2: malate synthase (EC 2.3.3.9). Genes: DWB68_11790 (A0A399J8N4), DWB68_08540 (A0A399J9K2)
  glyoxylate + acetyl-CoA + H2O = (S)-malate + CoA + H(+) [RHEA:18181]
